Carbohydrate metabolism > sucrose metabolism > biosynthesis > cytosolic UDP-glucose pyrophosphorylase
Petunia axillaris, MapMan bin assignment (PLAZA 5.0)

Identifier: 3.1.2.6
Parent bin: Carbohydrate metabolism > sucrose metabolism > biosynthesis

Genes assigned to this bin (4):
Peaxi162Scf00063g00410, Peaxi162Scf00063g00616, Peaxi162Scf00990g00128, Peaxi162Scf01260g00014
